Chlorella Ohadii GEM (fayazsoleymani/c_ohadii_GEM): pyrimidine deoxyribonucleotides biosynthesis from CTP
Organism: Chlorella ohadii
5 reactions and 12 genes.
The model file names no subsystems; reactions are grouped by the subsystem or pathway that their identifiers have in BiGG, VMH, KEGG or MetaCyc, so a group may be only a fragment of its pathway.

1. dTDP kinase, EC 2.7.4.6
   dTDP + ATP → dTTP + ADP  (cytoplasm)
   Genes: (KAI7844367.1 and KAI7845218.1 and KAI7845554.1) or KAI7839914.1 or KAI7840054.1

2. CDP reductase, EC 1.17.4.1
   CDP + Red-Thioredoxin → dCDP + Ox-Thioredoxin + H2O  (cytoplasm)
   Genes: KAI7846232.1 or KAI7836306.1 or KAI7846233.1 or KAI7841796.1

3. dCDP kinase, EC 2.7.4.6
   dCDP [cytoplasm] + ATP [cytoplasm] → pmet_DCDPKIN-RXN [0]
   Genes: (KAI7844367.1 and KAI7845218.1 and KAI7845554.1) or KAI7839914.1 or KAI7840054.1

4. dCMP deaminase;deoxycytidylate deaminase, EC 3.5.4.12
   H2O [cytoplasm] + H+ [cytoplasm] + dCMP [cytoplasm] + 5.53952e-06 prot_KAI7845370.1 [0] → ammonium [cytoplasm] + dUMP [cytoplasm]
   Genes: KAI7837932.1

5. thymidylate synthase;5,10-methylenetetrahydrofolate:dUMP C-methyltransferase;dTMP synthase, EC 2.1.1.45
   dUMP + METHYLENE-THF-GLU-N → DIHYDROFOLATE-GLU-N + dTMP  (cytoplasm)
   Genes: KAI7835631.1 or KAI7835628.1

Genes: KAI7844367.1, KAI7845218.1, KAI7845554.1, KAI7839914.1, KAI7840054.1, KAI7835631.1, KAI7835628.1, KAI7846232.1, KAI7836306.1, KAI7846233.1, KAI7841796.1, KAI7837932.1